# Arginine and proline metabolism - Methylotenera versatilis
KEGG pathway meh00330
Organism: Methylotenera versatilis (Prokaryotes > Bacteria > Betaproteobacteria > Methylotenera)
The steps and any description are KEGG's general ones. This genome's genes are matched to them by orthology.
Class: Metabolism > Amino acid metabolism

Proline biosynthesis, glutamate => proline (module M00015, complete in this genome)
Step 1: L-Glutamate => L-Glutamyl 5-phosphate. ATP + L-Glutamate <=> ADP + L-Glutamyl 5-phosphate (R00239, EC 2.7.2.11). Catalysed by glutamate 5-kinase: M301_0533.
Step 2: L-Glutamyl 5-phosphate => L-Glutamate 5-semialdehyde. L-Glutamate 5-semialdehyde + Orthophosphate + NADP+ <=> L-Glutamyl 5-phosphate + NADPH + H+ (R03313, EC 1.2.1.41). Catalysed by glutamate-5-semialdehyde dehydrogenase: M301_0586.
Step 3: L-Glutamate 5-semialdehyde <=> (S)-1-Pyrroline-5-carboxylate. L-Glutamate 5-semialdehyde <=> (S)-1-Pyrroline-5-carboxylate + H2O (R03314). Non-enzymatic.
Step 4: (S)-1-Pyrroline-5-carboxylate <=> L-Proline. L-Proline + NADP+ <=> (S)-1-Pyrroline-5-carboxylate + NADPH + H+ (R01251, EC 1.5.1.2). Catalysed by pyrroline-5-carboxylate reductase: M301_0644.

Polyamine biosynthesis, arginine => agmatine => putrescine => spermidine (module M00133, partly present)
Step 1: L-Arginine => Agmatine. L-Arginine <=> Agmatine + CO2 (R00566, EC 4.1.1.19). Catalysed by arginine decarboxylase: M301_1109.
Step 2: Agmatine => Putrescine. Agmatine + H2O <=> Putrescine + Urea (R01157, EC 3.5.3.11). Catalysed by agmatinase: M301_1048.
Step 3: New starting compound: S-Adenosyl-L-methionine => S-Adenosylmethioninamine. Reaction R00178. No gene is listed for this step.
Step 4: S-Adenosylmethioninamine + Putrescine => Spermidine. S-Adenosylmethioninamine + Putrescine <=> 5'-Methylthioadenosine + Spermidine (R01920, EC 2.5.1.16). Catalysed by spermidine synthase: M301_1644.

Further reactions
gamma-L-Glutamylputrescine => gamma-Glutamyl-gamma-aminobutyraldehyde. gamma-L-Glutamylputrescine + H2O + Oxygen <=> gamma-Glutamyl-gamma-aminobutyraldehyde + Ammonia + Hydrogen peroxide (R07415, EC 1.4.3.-). Catalysed by gamma-glutamylputrescine oxidase: M301_1049.
(S)-1-Pyrroline-5-carboxylate <=> L-Proline. L-Proline + NAD+ <=> (S)-1-Pyrroline-5-carboxylate + NADH + H+ (R01248, EC 1.5.1.2). Catalysed by pyrroline-5-carboxylate reductase: M301_0644.
4-Guanidinobutanal => 4-Guanidinobutanoate. 4-Guanidinobutanal + NAD+ + H2O <=> 4-Guanidinobutanoate + NADH + H+ (R03177, EC 1.2.1.54). Catalysed by 4-guanidinobutyraldehyde dehydrogenase / NAD-dependent aldehyde dehydrogenase: M301_1070.
4-Aminobutyraldehyde => 4-Aminobutanoate. 4-Aminobutyraldehyde + NAD+ + H2O <=> 4-Aminobutanoate + NADH + H+ (R02549, EC 1.2.1.19, 1.2.1.-). Catalysed by aminobutyraldehyde dehydrogenase: M301_1034; 4-guanidinobutyraldehyde dehydrogenase / NAD-dependent aldehyde dehydrogenase: M301_1070.
Putrescine => 4-Aminobutyraldehyde. Putrescine + Pyruvate <=> 4-Aminobutyraldehyde + L-Alanine (R08714, EC 2.6.1.113). Catalysed by putrescine---pyruvate transaminase: M301_1064.
Creatinine <=> Creatine. Creatinine + H2O <=> Creatine (R01884, EC 3.5.2.10). Catalysed by creatinine amidohydrolase: M301_2222.
L-1-Pyrroline-3-hydroxy-5-carboxylate => Hydroxyproline. Hydroxyproline + NAD+ <=> L-1-Pyrroline-3-hydroxy-5-carboxylate + NADH + H+ (R03291, EC 1.5.1.2). Catalysed by pyrroline-5-carboxylate reductase: M301_0644.
L-1-Pyrroline-3-hydroxy-5-carboxylate => Hydroxyproline. Hydroxyproline + NADP+ <=> L-1-Pyrroline-3-hydroxy-5-carboxylate + NADPH + H+ (R03293, EC 1.5.1.2). Catalysed by pyrroline-5-carboxylate reductase: M301_0644.
L-erythro-4-Hydroxyglutamate => (4R)-4-Hydroxy-2-oxoglutarate. L-erythro-4-Hydroxyglutamate + 2-Oxoglutarate <=> (4R)-4-Hydroxy-2-oxoglutarate + L-Glutamate (R05052, EC 2.6.1.1). Catalysed by aspartate aminotransferase: M301_1439.
Peptide => L-Proline. Peptide + H2O <=> L-Proline + Peptide (R00135, EC 3.4.11.5). Catalysed by proline iminopeptidase: M301_2464.

Modules complete in this genome
Proline biosynthesis, glutamate => proline (M00015)
